A6IB75
Organism: Rattus norvegicus (translated from human by orthology)
Evidence: text mining, prediction, high-throughput screens or automatic expansion of pathway diagrams; not curated as such by hand
Identifier: A6IB75

Text-mined or predicted regulation:
Transcription factors without a cited paper, each regulates transcription of A6IB75: A0A8I5ZMQ8, Egr1, Hnf4a [PAZAR, DoRothEA confidence D]